Organism: Sisymbrium irio
Source: PlantRegMap
Method: promoter motif matches that lie in conserved elements or pass the FunTFBS conservation filter

Targets with a functional binding site (FunTFBS) (23):
676710896, 676712276, 676716658, 676720462, 676720484, 676729558, 676730276, 676738490, 676748116, 676751316, 676752212, 676752472, 676757160, 676766164, 676767164, 676768716, 676778064, 676779586, 676782002, 676782206, 676789474, 676789760, 676789806

Targets with a motif in a conserved element (108):
676741706, 676743942, 676771436, 676728478, 676790022, 676762072, 676721052, 676783714, 676782160, 676737784, 676756358, 676789756, 676791518, 676784642, 676732782, 676751070, 676781334, 676766782, 676746028, 676762460, 676737456, 676789314, 676789754, 676753372, 676732784,
676776674, 676725568, 676752344, 676738020, 676709540, 676742396, 676750574, 676756244, 676784336, 676790164, 676743396, 676721626, 676744834, 676709768, 676751072, 676751536, 676791444, 676784696, 676759844, 676739536, 676710684, 676723736, 676794858, 676757042, 676771424,
676734130, 676760888, 676781942, 676723388, 676786078, 676726806, 676735574, 676729274, 676785314, 676761380, 676708808, 676752342, 676756754, 676745790, 676771894, 676725062, 676785682, 676747748, 676771752, 676730976, 676776672, 676791060, 676765358, 676736756, 676710638,
676743444, 676758098, 676761300, 676716638, 676733666, 676715146, 676785696, 676785684, 676791446, 676737284, 676750030, 676739558, 676732640, 676740518, 676726114, 676789206, 676712200, 676765788, 676789276, 676743366, 676745896, 676728916, 676730974, 676766894, 676733346,
676726112, 676794480, 676757004, 676792986, 676760022, 676736158, 676735722, 676789618

Regulon: 676760650 targets
